(S)-3-hydroxy-3-methylglutaryl-CoA degradation in Mycena chlorophos

Class: Metabolic intermediate metabolism. Proteins placed by automatic annotation (unreviewed entries).

Sub-pathway: acetoacetate from (S)-3-hydroxy-3-methylglutaryl-CoA
Step 1 of 1: hydroxymethylglutaryl-CoA lyase (EC 4.1.3.4). Genes: HMN09_00447500 (A0A8H6TEG1)
  (3S)-3-hydroxy-3-methylglutaryl-CoA = acetoacetate + acetyl-CoA [RHEA:24404]
